Glycolysis in Sphingomonas zeae

Class: Carbohydrate degradation. Proteins placed by automatic annotation (unreviewed entries).

Sub-pathway: D-glyceraldehyde 3-phosphate and glycerone phosphate from D-glucose
Step 2 of 4: glucose-6-phosphate isomerase (EC 5.3.1.9). Genes: pgi (HP438_08095, A0A7Y6B5C0)
  alpha-D-glucose 6-phosphate = beta-D-fructose 6-phosphate [RHEA:11816]

Sub-pathway: D-glyceraldehyde 3-phosphate from glycerone phosphate
Step 1 of 1: triose-phosphate isomerase (EC 5.3.1.1). Genes: tpiA (HP438_01995, A0A7Y6B2G2), tpiA (HP438_07835, A0A7Y6EH10)
  D-glyceraldehyde 3-phosphate = dihydroxyacetone phosphate [RHEA:18585]

Sub-pathway: pyruvate from D-glyceraldehyde 3-phosphate
Step 2 of 5: phosphoglycerate kinase (EC 2.7.2.3). Genes: pgk (HP438_07435, A0A7Y6B3X8)
  (2R)-3-phosphoglycerate + ATP = (2R)-3-phospho-glyceroyl phosphate + ADP [RHEA:14801]
Step 3 of 5: phosphoglycerate mutase (2,3-diphosphoglycerate-dependent) (EC 5.4.2.11); phosphoglycerate mutase (2,3-diphosphoglycerate-independent) (EC 5.4.2.12). Genes: gpmA (HP438_17455, A0A7Y6EI75)
  (2R)-2-phosphoglycerate = (2R)-3-phosphoglycerate [RHEA:15901]
Step 4 of 5: phosphopyruvate hydratase (EC 4.2.1.11). Genes: eno (HP438_11580, A0A7Y6EHK9)
  (2R)-2-phosphoglycerate = phosphoenolpyruvate + H2O [RHEA:10164]
Step 5 of 5: pyruvate kinase (EC 2.7.1.40). Genes: pyk (HP438_08320, A0A7Y6B3X2)
  pyruvate + ATP = phosphoenolpyruvate + ADP + H(+) [RHEA:18157]
